TRNA-queuosine biosynthesis in Hymenobacter lapidarius

Class: tRNA modification. Proteins placed by automatic annotation (unreviewed entries).

Member: tRNA-guanosine(34) preQ1 transglycosylase (EC 2.4.2.29). Genes: tgt (BEN47_15765, A0A1G1T1P6)
  7-aminomethyl-7-carbaguanine + guanosine(34) in tRNA = 7-aminomethyl-7-carbaguanosine(34) in tRNA + guanine [RHEA:24104]
Member: S-adenosylmethionine:tRNA ribosyltransferase-isomerase (EC 2.4.99.17). Genes: queA (BEN47_04130, A0A1G1SVD2), queA (BEN47_15485, A0A1G1T2F3)
  7-aminomethyl-7-carbaguanosine(34) in tRNA + S-adenosyl-L-methionine = epoxyqueuosine(34) in tRNA + adenine + L-methionine + 2 H(+) [RHEA:32155]
Member: epoxyqueuosine reductase (EC 1.17.99.6). Genes: queG (BEN47_12780, A0A1G1T6M1)
  epoxyqueuosine(34) in tRNA + AH2 = queuosine(34) in tRNA + A + H2O [RHEA:32159]
